Disease: osteoglophonic dysplasia
Species: Mus musculus
Database: Rat Genome Database disease ontology annotations
Description: An osteochondrodysplasia characterized by rhizomelic dwarfism, craniosynostosis, prominent supraorbital ridge, depressed nasal bridge, nonossifying bone lesions, and multiple unerupted teeth that has material basis in heterozygous missense mutation in the FGFR1 gene on chromosome 8p11.23.
Identifier: DOID:0111532
Synonyms: Fairbank-Keats syndrome; OGD; osteoglophonic dwarfism
Parent terms: is a autosomal dominant disease; is a osteochondrodysplasia
Evidence codes: ISO sequence orthology

Genes annotated directly (1):
- Fgfr1 (fibroblast growth factor receptor 1): ISO from CTD; ISO from OMIM; ISO from ClinVar PMID:10861678; 1 more
